Organism: Veillonella denticariosi JCM 15641. Proteins placed by automatic annotation (unreviewed entries).

Sub-pathway: thiamine phosphate from 4-amino-2-methyl-5-diphosphomethylpyrimidine and 4-methyl-5-(2-phosphoethyl)-thiazole
Step 1 of 1: thiamine phosphate synthase (EC 2.5.1.3); hydroxyethylthiazole kinase (EC 2.7.1.50). Genes: thiE (VEHSUH05_01455, A0A2S7ZCV5)
  2-[(2R,5Z)-2-carboxy-4-methylthiazol-5(2H)-ylidene]ethyl phosphate + 4-amino-2-methyl-5-(diphosphooxymethyl)pyrimidine + 2 H(+) = thiamine phosphate + CO2 + diphosphate [RHEA:47844]
  4-methyl-5-(2-phosphooxyethyl)-thiazole + 4-amino-2-methyl-5-(diphosphooxymethyl)pyrimidine + H(+) = thiamine phosphate + diphosphate [RHEA:22328]
  2-(2-carboxy-4-methylthiazol-5-yl)ethyl phosphate + 4-amino-2-methyl-5-(diphosphooxymethyl)pyrimidine + 2 H(+) = thiamine phosphate + CO2 + diphosphate [RHEA:47848]
  5-(2-hydroxyethyl)-4-methylthiazole + ATP = 4-methyl-5-(2-phosphooxyethyl)-thiazole + ADP + H(+) [RHEA:24212]

Sub-pathway: thiamine diphosphate from thiamine phosphate
Step 1 of 1: thiamine-phosphate kinase (EC 2.7.4.16). Genes: thiL (VEHSUH05_07565, A0A2S7Z7G4)
  thiamine phosphate + ATP = thiamine diphosphate + ADP [RHEA:15913]

Not placed at a step:
Member: phosphomethylpyrimidine synthase (EC 4.1.99.17). Genes: thiC (VEHSUH05_04250, A0A2S7ZAP6)
  5-amino-1-(5-phospho-beta-D-ribosyl)imidazole + S-adenosyl-L-methionine = 4-amino-2-methyl-5-(phosphooxymethyl)pyrimidine + CO + 5'-deoxyadenosine + formate + L-methionine + 3 H(+) [RHEA:24840]

Pathway: thiamine diphosphate biosynthesis (cofactor biosynthesis) in Veillonella denticariosi JCM 15641.
